Organism: Phyllobacterium pellucidum. Proteins placed by automatic annotation (unreviewed entries).

Sub-pathway: 2-oxobutanoate from L-threonine
Step 1 of 1: threonine ammonia-lyase (EC 4.3.1.19). Genes: ilvA (HQ945_08760, A0A849VQR6)
  L-threonine = 2-oxobutanoate + NH4(+) [RHEA:22108]

Sub-pathway: 2-oxobutanoate from pyruvate
Step 1 of 3: (R)-citramalate synthase (EC 2.3.3.21). Genes: HQ945_02175 (A0A849VJL4)
  pyruvate + acetyl-CoA + H2O = (3R)-citramalate + CoA + H(+) [RHEA:19045]

Sub-pathway: L-isoleucine from 2-oxobutanoate
Step 1 of 4: acetolactate synthase (EC 2.2.1.6). Genes: HQ945_10695 (A0A849VP71), ilvN (HQ945_10690, A0A849VPD8)
  2 pyruvate + H(+) = (2S)-2-acetolactate + CO2 [RHEA:25249]
Step 2 of 4: ketol-acid reductoisomerase (NADP(+)) (EC 1.1.1.86); ketol-acid reductoisomerase [NAD(P)(+)] (EC 1.1.1.383). Genes: ilvC (HQ945_10640, A0A849VPC6)
  (2R)-2,3-dihydroxy-3-methylbutanoate + NADP(+) = (2S)-2-acetolactate + NADPH + H(+) [RHEA:22068]
  (2R,3R)-2,3-dihydroxy-3-methylpentanoate + NADP(+) = (S)-2-ethyl-2-hydroxy-3-oxobutanoate + NADPH + H(+) [RHEA:13493]
Step 3 of 4: dihydroxy-acid dehydratase (EC 4.2.1.9). Genes: ilvD (HQ945_07805, A0A849VSU3)
  (2R)-2,3-dihydroxy-3-methylbutanoate = 3-methyl-2-oxobutanoate + H2O [RHEA:24809]
  (2R,3R)-2,3-dihydroxy-3-methylpentanoate = (S)-3-methyl-2-oxopentanoate + H2O [RHEA:27694]
Step 3 of 4: dihydroxy-acid dehydratase (EC 4.2.1.9). Genes: ilvD (HQ945_05795, A0A849VPT1)
  (2R,3R)-2,3-dihydroxy-3-methylpentanoate = (S)-3-methyl-2-oxopentanoate + H2O [RHEA:27694]
  (2R)-2,3-dihydroxy-3-methylbutanoate = 3-methyl-2-oxobutanoate + H2O [RHEA:24809]
Step 4 of 4: branched-chain-amino-acid transaminase (EC 2.6.1.42). Genes: ilvE (HQ945_11940, A0A849VUW7)
  L-isoleucine + 2-oxoglutarate = (S)-3-methyl-2-oxopentanoate + L-glutamate [RHEA:24801]
  L-valine + 2-oxoglutarate = 3-methyl-2-oxobutanoate + L-glutamate [RHEA:24813]
  L-leucine + 2-oxoglutarate = 4-methyl-2-oxopentanoate + L-glutamate [RHEA:18321]

Pathway: L-isoleucine biosynthesis (amino-acid biosynthesis) in Phyllobacterium pellucidum.
